A KEGG organism pathway
Organism: Ligilactobacillus saerimneri (Prokaryotes > Bacteria > Bacilli > Ligilactobacillus)
Derived from the reference map by orthology, which does not show that the pathway is active here.

Reaction sequence 1:
(1) Acetyl-CoA <=> Acetyl phosphate. Acetyl-CoA + Orthophosphate <=> CoA + Acetyl phosphate (R00230, EC 2.3.1.8). Catalysed by phosphate acetyltransferase: pta (GTO87_06810).
(2) Acetyl phosphate <=> Acetate. ATP + Acetate <=> ADP + Acetyl phosphate (R00315, EC 2.7.2.1). Catalysed by acetate kinase: GTO87_03100.

Further reactions:
  Acetyl-CoA => Malonyl-CoA. ATP + Acetyl-CoA + HCO3- <=> ADP + Orthophosphate + Malonyl-CoA (R00742, EC 6.4.1.2). Catalysed by acetyl-CoA carboxylase, biotin carboxylase subunit: GTO87_00555, accC (GTO87_08515); acetyl-CoA carboxylase carboxyl transferase subunit alpha: GTO87_00565, GTO87_08505; acetyl-CoA carboxylase carboxyl transferase subunit beta: GTO87_00560, accD (GTO87_08510); acetyl-CoA carboxylase biotin carboxyl carrier protein: GTO87_00550, accB (GTO87_08525).
  Fumarate <=> (S)-Malate. (S)-Malate <=> Fumarate + H2O (R01082, EC 4.2.1.2). Catalysed by fumarate hydratase, class II: GTO87_01915.
  Pyruvate => Phosphoenolpyruvate. ATP + Pyruvate + H2O <=> AMP + Phosphoenolpyruvate + Orthophosphate (R00199, EC 2.7.9.2). Catalysed by pyruvate, water dikinase: ppsA (GTO87_02220).
  Pyruvate => Oxaloacetate. ATP + Pyruvate + HCO3- <=> ADP + Orthophosphate + Oxaloacetate (R00344, EC 6.4.1.1). Catalysed by pyruvate carboxylase: GTO87_05285.
  Formate + Tetrahydrofolate => 10-Formyltetrahydrofolate. Tetrahydrofolate + Formate + ATP <=> ADP + Orthophosphate + 10-Formyltetrahydrofolate (R00943, EC 6.3.4.3). Catalysed by formate--tetrahydrofolate ligase: GTO87_08765.
  10-Formyltetrahydrofolate => 5,10-Methenyltetrahydrofolate. 5,10-Methenyltetrahydrofolate + H2O <=> 10-Formyltetrahydrofolate + H+ (R01655, EC 3.5.4.9). Catalysed by methylenetetrahydrofolate dehydrogenase (NADP+) / methenyltetrahydrofolate cyclohydrolase: folD (GTO87_04090).
  5,10-Methenyltetrahydrofolate => 5,10-Methylenetetrahydrofolate. 5,10-Methylenetetrahydrofolate + NADP+ <=> 5,10-Methenyltetrahydrofolate + NADPH (R01220, EC 1.5.1.5). Catalysed by methylenetetrahydrofolate dehydrogenase (NADP+) / methenyltetrahydrofolate cyclohydrolase: folD.

This pathway is Carbon fixation pathways in prokaryotes - Ligilactobacillus saerimneri.
KEGG pathway lsw00720
Class: Metabolism > Energy metabolism

Modules complete in this genome:
  Phosphate acetyltransferase-acetate kinase pathway, acetyl-CoA => acetate (M00579)
